(R)-pantothenate biosynthesis in Brucella microti CCM 4915

Class: Cofactor biosynthesis. Proteins placed by automatic annotation (unreviewed entries).

Sub-pathway: (R)-pantoate from 3-methyl-2-oxobutanoate
Step 1 of 2: 3-methyl-2-oxobutanoate hydroxymethyltransferase (EC 2.1.2.11). Genes: panB (BMI_I336, C7LG31)
  (6R)-5,10-methylene-5,6,7,8-tetrahydrofolate + 3-methyl-2-oxobutanoate + H2O = 2-dehydropantoate + (6S)-5,6,7,8-tetrahydrofolate [RHEA:11824]

Sub-pathway: (R)-pantothenate from (R)-pantoate and beta-alanine
Step 1 of 1: pantoate--beta-alanine ligase (AMP-forming) (EC 6.3.2.1). Genes: panC (BMI_I335, C7LG30)
  (R)-pantoate + beta-alanine + ATP = (R)-pantothenate + AMP + diphosphate + H(+) [RHEA:10912]
